Viral life cycle - HIV-1 - Cryptococcus depauperatus
KEGG pathway cdep03250
Organism: Cryptococcus depauperatus (Eukaryotes > Fungi > Basidiomycetes > Tremellomycetes)
Projected from a reference pathway through KEGG orthologs, so not all of it need apply to this organism.
Class: Genetic Information Processing > Information processing in viruses

Interactions and regulation (reference wiring, genes placed by orthology):
  L203_101036 binds L203_100626.
  L203_101987 binds L203_101384.

Genes:
  L203_103594 (91087805): histone acetyltransferase [K06062; EC 2.3.1.48]
  L203_101987 (91086199): GTP-binding nuclear protein Ran [K07936]
  L203_100616 (91084831): peptidyl-prolyl cis-trans isomerase NIMA-interacting 1 [K09578; EC 5.2.1.8]
  L203_104806 (91089015): SWI/SNF-related matrix-associated actin-dependent regulator of chromatin subfamily B member 1 [K11648]
  L203_101036 (91085250): (RefSeq) uncharacterized protein [K12182]
  L203_100626 (91084841): (RefSeq) uncharacterized protein [K12183]
  L203_100883 (91085097): (RefSeq) vacuolar-sorting protein SNF7 [K12194]
  L203_100289 (91084505): (RefSeq) uncharacterized protein [K12195]
  L203_102880 (91087091): (RefSeq) uncharacterized protein [K12196]
  L203_101269 (91085482): (RefSeq) pH-response regulator protein PalA\/RIM20 [K12200]
  L203_101384 (91085597): exportin-1 [K14290]
  L203_101589 (91085802): transcription elongation factor SPT4 [K15171]
  L203_104950 (91089159): transcription elongation factor SPT5 [K15172]
  L203_100837 (91085051): transportin-3 [K15436]
